adenine and adenosine salvage II

Organism: Zea mays CML247
Source: MaizeGDB_E2P2_CML247 E2P2 pathway table (computationally predicted pathway/genome database)

Steps:
1. H2O + adenosine => D-ribofuranose + adenine (EC 3.2.2.7; ADENOSINE-NUCLEOSIDASE-RXN)
   enzyme: adenosine nucleosidase, encoded by Zm00023ab360420
2. adenine + 5-phospho-α-D-ribose 1-diphosphate => AMP + diphosphate (EC 2.4.2.7; ADENPRIBOSYLTRAN-RXN)
   enzyme: adenine phosphoribosyltransferase, encoded by Zm00023ab031720, Zm00023ab080080, Zm00023ab138680, Zm00023ab189770, Zm00023ab254460, Zm00023ab318660

Genes (7): Zm00023ab360420, Zm00023ab031720, Zm00023ab080080, Zm00023ab138680, Zm00023ab189770, Zm00023ab254460, Zm00023ab318660

Identifier: PWY-6605
Synonyms: adenosine nucleosides salvage II
Pathway class: Adenine and Adenosine Salvage
Linked pathways: adenosine -> adenosine nucleotides degradation II
Evidence in the reference record: experimental

Summary (from the reference record of this pathway):
Adenosine nucleotides can be synthesized de novo. In that route AMP (AMP) is synthesized via inosine-5'-phosphate (IMP) and adenylo-succinate, which is converted to AMP by the action of adenylosuccinate lyase (see adenosine nucleotides de novo biosynthesis). Note that the free base adenine or the ribonucleoside adenosine are not produced via the de novo pathway. Many organisms can also recycle adenosine nucleotides by a combination of degradation and salvage pathways. The degradation pathways are responsible for the conversion of the nucleotides to the nucleoside (adenosine) and free base form (adenine), and further degradation to compounds that can be catabolized to basic building blocks (for example, see adenosine nucleotides degradation II). The pathway described here is found in both prokaryotic and eukaryotic organisms. In it the purine nucleoside is first hydrolyzed to ribose and an adenine base by nucleoside hydrolases. The bases are then converted to the mononucleotide form AMP by adenine-guanine phosphoribosyltransferase, which utilizes 5-phospho-α-D-ribose 1-diphosphate. The pathway has been described in both prokaryotes [PMID 4328693, 11027694] and green plants [PMID 861230, 12010467]. Other routes from adenosine to AMP are described in adenine and adenosine salvage I and adenine and adenosine salvage VI.
